# Protein homeostasis > autophagy > phagophore expansion > ATG8-binding cargo receptor activities > cargo receptor protein (ATI3)

Organism: Spirodela polyrhiza
Source: MapMan bin assignment (PLAZA 5.0)

Genes assigned to this bin (1):
- Spipo8G0047400

Identifier: 19.3.3.1.3
Parent bin: Protein homeostasis > autophagy > phagophore expansion > ATG8-binding cargo receptor activities
